Pentose phosphate pathway in Bifidobacterium parmae

Class: Carbohydrate degradation. Proteins placed by automatic annotation (unreviewed entries).

Sub-pathway: D-ribose 5-phosphate from D-ribulose 5-phosphate (non-oxidative stage)
Step 1 of 1: ribose-5-phosphate isomerase (EC 5.3.1.6). Genes: rpiA (Uis4E_0004, A0A2N5J636)
  aldehydo-D-ribose 5-phosphate = D-ribulose 5-phosphate [RHEA:14657]

Sub-pathway: D-glyceraldehyde 3-phosphate and beta-D-fructose 6-phosphate from D-ribose 5-phosphate and D-xylulose 5-phosphate (non-oxidative stage)
Step 2 of 3: transaldolase (EC 2.2.1.2). Genes: tal (Uis4E_1647, A0A2N5IZ68)
  D-sedoheptulose 7-phosphate + D-glyceraldehyde 3-phosphate = D-erythrose 4-phosphate + beta-D-fructose 6-phosphate [RHEA:17053]

Sub-pathway: D-ribulose 5-phosphate from D-glucose 6-phosphate (oxidative stage)
Step 1 of 3: glucose-6-phosphate dehydrogenase (NADP(+)) (EC 1.1.1.49); glucose-6-phosphate dehydrogenase [NAD(P)(+)] (EC 1.1.1.363). Genes: zwf (Uis4E_1344, A0A2N5J0Q0)
  D-glucose 6-phosphate + NADP(+) = 6-phospho-D-glucono-1,5-lactone + NADPH + H(+) [RHEA:15841]
Step 2 of 3: 6-phosphogluconolactonase (EC 3.1.1.31). Genes: Uis4E_1342 (A0A2N5J0M7)
  6-phospho-D-glucono-1,5-lactone + H2O = 6-phospho-D-gluconate + H(+) [RHEA:12556]
Step 3 of 3: phosphogluconate dehydrogenase (NADP(+)-dependent, decarboxylating) (EC 1.1.1.44). Genes: Uis4E_1341 (A0A2N5J0M6)
  6-phospho-D-gluconate + NADP(+) = D-ribulose 5-phosphate + CO2 + NADPH [RHEA:10116]
